A KEGG organism pathway
Organism: Bradymonas sediminis (Prokaryotes > Bacteria > Deltaproteobacteria > Bradymonas)
Derived from the reference map by orthology, which does not show that the pathway is active here.
Only part of this genome's gene assignments is listed here.

## Reactions
2-Oxo-2,3-dihydrofuran-5-acetate => 3-Oxoadipate. 2-Oxo-2,3-dihydrofuran-5-acetate + H2O <=> 3-Oxoadipate (R02991, EC 3.1.1.24). Catalysed by 3-oxoadipate enol-lactonase: DN745_10515.
3-Oxoadipyl-CoA => Succinyl-CoA + Acetyl-CoA. Succinyl-CoA + Acetyl-CoA <=> CoA + 3-Oxoadipyl-CoA (R00829, EC 2.3.1.16). Catalysed by acetyl-CoA acyltransferase: DN745_00530, DN745_13880.
3-Hydroxypimeloyl-CoA => 3-Oxopimeloyl-CoA. 3-Hydroxypimeloyl-CoA + NAD+ <=> 3-Oxopimeloyl-CoA + NADH + H+ (R05305, EC 1.1.1.35). Catalysed by 3-hydroxyacyl-CoA dehydrogenase / enoyl-CoA hydratase / 3-hydroxybutyryl-CoA epimerase: fadJ (DN745_00535); 3-hydroxyacyl-CoA dehydrogenase: DN745_13875.
3-Oxopimeloyl-CoA => Glutaryl-CoA. 3-Oxopimeloyl-CoA + CoA <=> Glutaryl-CoA + Acetyl-CoA (R05586, EC 2.3.1.16). Catalysed by acetyl-CoA acyltransferase: DN745_00530, DN745_13880.
Crotonoyl-CoA => (S)-3-Hydroxybutanoyl-CoA. (S)-3-Hydroxybutanoyl-CoA <=> Crotonoyl-CoA + H2O (R03026, EC 4.2.1.17). Catalysed by 3-hydroxyacyl-CoA dehydrogenase / enoyl-CoA hydratase / 3-hydroxybutyryl-CoA epimerase: fadJ.
(S)-3-Hydroxybutanoyl-CoA => Acetoacetyl-CoA. (S)-3-Hydroxybutanoyl-CoA + NADP+ <=> Acetoacetyl-CoA + NADPH + H+ (R01976, EC 1.1.1.157). Catalysed by 3-hydroxybutyryl-CoA dehydrogenase: DN745_03760.
Acetoacetyl-CoA => Acetyl-CoA. 2 Acetyl-CoA <=> CoA + Acetoacetyl-CoA (R00238, EC 2.3.1.16, 2.3.1.9). Catalysed by acetyl-CoA C-acetyltransferase: DN745_11560; acetyl-CoA acyltransferase: DN745_00530, DN745_13880.

Name of this pathway: Benzoate degradation - Bradymonas sediminis
KEGG pathway bsed00362
Class: Metabolism > Xenobiotics biodegradation and metabolism
